Organism: Peptostreptococcus anaerobius 653-L. Proteins placed by automatic annotation (unreviewed entries).

Sub-pathway: D-glyceraldehyde 3-phosphate and acetaldehyde from 2-deoxy-alpha-D-ribose 1-phosphate
Step 2 of 2: deoxyribose-phosphate aldolase (EC 4.1.2.4). Genes: deoC (HMPREF0631_0021, D3MUB8)
  2-deoxy-D-ribose 5-phosphate = D-glyceraldehyde 3-phosphate + acetaldehyde [RHEA:12821]

Pathway: 2-deoxy-D-ribose 1-phosphate degradation (carbohydrate degradation) in Peptostreptococcus anaerobius 653-L.
